Organism: Thioclava dalianensis. Proteins placed by automatic annotation (unreviewed entries).

Sub-pathway: phosphatidylglycerol from CDP-diacylglycerol
Step 2 of 2: phosphatidylglycerophosphatase (EC 3.1.3.27). Genes: DL1_00580 (A0A074TIR4)
  a 1,2-diacyl-sn-glycero-3-phospho-(1'-sn-glycero-3'-phosphate) + H2O = a 1,2-diacyl-sn-glycero-3-phospho-(1'-sn-glycerol) + phosphate [RHEA:33751]

Pathway: phosphatidylglycerol biosynthesis (phospholipid metabolism) in Thioclava dalianensis.
